L-methionine biosynthesis via de novo pathway in Cryptosporangium aurantiacum

Class: Amino-acid biosynthesis. Proteins placed by automatic annotation (unreviewed entries).

Sub-pathway: L-homoserine from L-aspartate
Step 1 of 3: aspartate kinase (EC 2.7.2.4). Genes: SAMN05443668_102694 (A0A1M7NKH5)
  L-aspartate + ATP = 4-phospho-L-aspartate + ADP [RHEA:23776]
Step 2 of 3: aspartate-semialdehyde dehydrogenase (EC 1.2.1.11). Genes: asd (SAMN05443668_102693, A0A1M7NKS8)
  L-aspartate 4-semialdehyde + phosphate + NADP(+) = 4-phospho-L-aspartate + NADPH + H(+) [RHEA:24284]
Step 3 of 3: homoserine dehydrogenase (EC 1.1.1.3). Genes: SAMN05443668_10193 (A0A1M7H6X6)
  L-homoserine + NAD(+) = L-aspartate 4-semialdehyde + NADH + H(+) [RHEA:15757]
  L-homoserine + NADP(+) = L-aspartate 4-semialdehyde + NADPH + H(+) [RHEA:15761]

Sub-pathway: L-methionine from L-homocysteine (MetH route)
Step 1 of 1: methionine synthase (EC 2.1.1.13). Genes: SAMN05443668_11386 (A0A1M7RID7)
  (6S)-5-methyl-5,6,7,8-tetrahydrofolate + L-homocysteine = (6S)-5,6,7,8-tetrahydrofolate + L-methionine [RHEA:11172]

Sub-pathway: O-acetyl-L-homoserine from L-homoserine
Step 1 of 1: homoserine O-acetyltransferase (EC 2.3.1.31). Genes: metXA (SAMN05443668_101352, A0A1M7I1N6)
  L-homoserine + acetyl-CoA = O-acetyl-L-homoserine + CoA [RHEA:13701]
